Selenocompound metabolism - Akkermansia massiliensis
KEGG pathway amak00450
Organism: Akkermansia massiliensis (Prokaryotes > Bacteria > Verrucomicrobiota > Akkermansia)
Derived from the reference map by orthology, which does not show that the pathway is active here.
Class: Metabolism > Metabolism of other amino acids

Reactions:
  L-Selenocysteine => L-Alanine + Hydrogen selenide. L-Selenocysteine + Reduced acceptor <=> Hydrogen selenide + L-Alanine + Acceptor (R03599, EC 4.4.1.16). Catalysed by cysteine desulfurase / selenocysteine lyase: J5W79_01280.
  L-Selenocystathionine => Selenohomocysteine. L-Selenocystathionine + H2O <=> Selenohomocysteine + Ammonia + Pyruvate (R04941, EC 4.4.1.13). Catalysed by cysteine-S-conjugate beta-lyase: J5W79_12005, J5W79_12390.
  Selenohomocysteine => L-Selenomethionine. Selenohomocysteine + 5-Methyltetrahydropteroyltri-L-glutamate <=> L-Selenomethionine + Tetrahydropteroyltri-L-glutamate (R09365, EC 2.1.1.13). Catalysed by 5-methyltetrahydrofolate--homocysteine methyltransferase: metH (J5W79_11105).
  L-Selenomethionine => Selenomethionyl-tRNA(Met). ATP + L-Selenomethionine + tRNA(Met) <=> AMP + Diphosphate + Selenomethionyl-tRNA(Met) (R04773, EC 6.1.1.10). Catalysed by methionyl-tRNA synthetase: J5W79_12395.
  Selenite => Hydrogen selenide. Hydrogen selenide + 3 NADP+ + 3 H2O <=> Selenite + 3 NADPH + 5 H+ (R03596, EC 1.8.1.9). Catalysed by thioredoxin reductase (NADPH): trxB (J5W79_03440).
  Methylselenic acid => Methaneselenol. 2 NADPH + 2 H+ + Methylselenic acid <=> 2 NADP+ + 2 H2O + Methaneselenol (R09372, EC 1.8.1.9). Catalysed by thioredoxin reductase (NADPH): trxB.
